2-deoxy-D-ribose 1-phosphate degradation in Hoyosella subflava DQS3-9A1

Class: Carbohydrate degradation. Proteins placed by automatic annotation (unreviewed entries).

Sub-pathway: D-glyceraldehyde 3-phosphate and acetaldehyde from 2-deoxy-alpha-D-ribose 1-phosphate
Step 2 of 2: deoxyribose-phosphate aldolase (EC 4.1.2.4). Genes: deoC (AS9A_0616, F6EJM1)
  2-deoxy-D-ribose 5-phosphate = D-glyceraldehyde 3-phosphate + acetaldehyde [RHEA:12821]
